# Ascorbate and aldarate metabolism - Sphingomonas sinipercae
KEGG pathway ssin00053
Organism: Sphingomonas sinipercae (Prokaryotes > Bacteria > Alphaproteobacteria > Sphingomonas)
Derived from the reference map by orthology, which does not show that the pathway is active here.
Class: Metabolism > Carbohydrate metabolism

UDP-GlcA/GalA biosynthesis, UDP-Glc => UDP-GlcA => UDP-GalA (module M00999, complete in this genome):
(1) UDP-glucose => UDP-glucuronate. UDP-glucose + H2O + 2 NAD+ <=> UDP-glucuronate + 2 NADH + 2 H+ (R00286, EC 1.1.1.22). Catalysed by UDPglucose 6-dehydrogenase: G7078_05470.
(2) UDP-glucuronate <=> UDP-D-galacturonate (R01385, EC 5.1.3.6). Catalysed by UDP-glucuronate 4-epimerase: G7078_06415.

Modules complete in this genome:
- UDP-GlcA/GalA biosynthesis, UDP-Glc => UDP-GlcA => UDP-GalA (M00999)
